Organism: Streptomyces variegatus. Proteins placed by automatic annotation (unreviewed entries).

Member: beta-ketoacyl-[acyl-carrier-protein] synthase III (EC 2.3.1.180). Genes: fabH (UK15_37500, A0A0M2GGW2), fabH (UK15_15030, A0A0M2GL57), fabH (UK15_00785, A0A0M2GYS7), fabH (UK15_00375, A0A0M2H094)
  malonyl-[ACP] + acetyl-CoA + H(+) = 3-oxobutanoyl-[ACP] + CO2 + CoA [RHEA:12080]
Member: 3-oxoacyl-[acyl-carrier-protein] reductase (EC 1.1.1.100). Genes: UK15_31590 (A0A0M2GE60), UK15_00415 (A0A0M2GT52)
  a (3R)-hydroxyacyl-[ACP] + NADP(+) = a 3-oxoacyl-[ACP] + NADPH + H(+) [RHEA:17397]
Member: beta-ketoacyl-[acyl-carrier-protein] synthase I (EC 2.3.1.41); beta-ketoacyl-[acyl-carrier-protein] synthase II (EC 2.3.1.179). Genes: UK15_00385 (A0A0M2GT47), UK15_00795 (A0A0M2GTW4)
  a fatty acyl-[ACP] + malonyl-[ACP] + H(+) = a 3-oxoacyl-[ACP] + holo-[ACP] + CO2 [RHEA:22836]
  (9Z)-hexadecenoyl-[ACP] + malonyl-[ACP] + H(+) = 3-oxo-(11Z)-octadecenoyl-[ACP] + holo-[ACP] + CO2 [RHEA:55040]
Other members. Genes: acpP (UK15_00790, A0A0M2GTD7), acpP (UK15_00380, A0A0M2GYL1)

Pathway: fatty acid biosynthesis (lipid metabolism) in Streptomyces variegatus.
